MapMan bin: Redox homeostasis > thiol-based redox regulation > thioredoxin activities > Z-type thioredoxin
Species: Zea mays
Database: MapMan bin assignment (PLAZA 5.0)
Identifier: 10.4.3.7
Parent bin: Redox homeostasis > thiol-based redox regulation > thioredoxin activities

Genes assigned to this bin (1):
- LOC100282002 (uncharacterized LOC100282002)
